A KEGG organism pathway
Organism: Neptunomonas japonica (Prokaryotes > Bacteria > other Gammaproteobacteria > Neptunomonas)
Genes are placed on KEGG's reference pathway by orthology. The organism may not use every step.
Only part of this genome's gene assignments is listed here.

## Reaction sequence 1
1) 3,4-Dihydroxyphenylacetate <=> 2-Hydroxy-5-carboxymethylmuconate semialdehyde. 3,4-Dihydroxyphenylacetate + Oxygen <=> 2-Hydroxy-5-carboxymethylmuconate semialdehyde (R03303, EC 1.13.11.15). Catalysed by 3,4-dihydroxyphenylacetate 2,3-dioxygenase: hpaD (NEJAP_1950).
2) 2-Hydroxy-5-carboxymethylmuconate semialdehyde <=> 5-Carboxymethyl-2-hydroxymuconate. 2-Hydroxy-5-carboxymethylmuconate semialdehyde + NAD+ + H2O <=> 5-Carboxymethyl-2-hydroxymuconate + NADH + H+ (R04418, EC 1.2.1.60). Catalysed by 5-carboxymethyl-2-hydroxymuconic-semialdehyde dehydrogenase: hpaE (NEJAP_1965).
3) 5-Carboxymethyl-2-hydroxymuconate <=> 5-Carboxy-2-oxohept-3-enedioate (R04379, EC 5.3.3.10). Catalysed by 5-carboxymethyl-2-hydroxymuconate isomerase: NEJAP_0040, NEJAP_1958.
4) 5-Carboxy-2-oxohept-3-enedioate => 2-Hydroxyhepta-2,4-dienedioate. 5-Carboxy-2-oxohept-3-enedioate <=> 2-Hydroxyhepta-2,4-dienedioate + CO2 (R04380, EC 4.1.1.68). Catalysed by 5-oxopent-3-ene-1,2,5-tricarboxylate decarboxylase / 2-hydroxyhepta-2,4-diene-1,7-dioate isomerase: NEJAP_1966, NEJAP_1967.
5) 2-Hydroxyhepta-2,4-dienedioate <=> 2-Oxohept-3-enedioate. 2-Oxohept-3-enedioate <=> 2-Hydroxyhepta-2,4-dienedioate (R04134, EC 5.3.3.-). Catalysed by 5-oxopent-3-ene-1,2,5-tricarboxylate decarboxylase / 2-hydroxyhepta-2,4-diene-1,7-dioate isomerase: NEJAP_1966, NEJAP_1967.

## Reaction sequence 2 (genes listed for only part of it)
1) L-Tyrosine <=> 3-(4-Hydroxyphenyl)pyruvate. L-Tyrosine + 2-Oxoglutarate <=> 3-(4-Hydroxyphenyl)pyruvate + L-Glutamate (R00734, EC 2.6.1.1, 2.6.1.9). Catalysed by aspartate aminotransferase: aspB (NEJAP_2562); aspartate aminotransferase: NEJAP_1232; histidinol-phosphate aminotransferase: hisC (NEJAP_2112).
2) 3-(4-Hydroxyphenyl)pyruvate => Homogentisate. 3-(4-Hydroxyphenyl)pyruvate + Oxygen <=> Homogentisate + CO2 (R02521, EC 1.13.11.27). Catalysed by 4-hydroxyphenylpyruvate dioxygenase: hppD (NEJAP_2029).
3) Homogentisate => 4-Maleylacetoacetate. Reaction R02519.
4) 4-Maleylacetoacetate <=> 4-Fumarylacetoacetate (R03181, EC 5.2.1.2). Catalysed by maleylacetoacetate isomerase: nagL (NEJAP_1767).
5) 4-Fumarylacetoacetate => Acetoacetate + Fumarate. Acetoacetate + Fumarate <=> 4-Fumarylacetoacetate + H2O (R01364, EC 3.7.1.2). Catalysed by fumarylacetoacetase: fahA (NEJAP_1985).

## Further reactions
  2-Hydroxyhepta-2,4-dienedioate => 2,4-Dihydroxyhept-2-enedioate. 2-Hydroxyhepta-2,4-dienedioate + H2O <=> 2,4-Dihydroxyhept-2-enedioate (R06897, EC 4.2.1.-). Catalysed by 2-oxo-hept-3-ene-1,7-dioate hydratase: hpaH (NEJAP_1969).
  2,4-Dihydroxyhept-2-enedioate => Succinate semialdehyde. Succinate semialdehyde + Pyruvate <=> 2,4-Dihydroxyhept-2-enedioate (R01647, EC 4.1.2.52). Catalysed by 4-hydroxy-2-oxoheptanedioate aldolase: hpaI (NEJAP_1968).
  Succinate semialdehyde => Succinate. Succinate semialdehyde + NAD+ + H2O <=> Succinate + NADH + H+ (R00713, EC 1.2.1.16). Catalysed by succinate-semialdehyde dehydrogenase / glutarate-semialdehyde dehydrogenase: NEJAP_0647, NEJAP_1601, NEJAP_1959, NEJAP_2078.
  Succinate semialdehyde => Succinate. Succinate semialdehyde + NADP+ + H2O <=> Succinate + NADPH + H+ (R00714, EC 1.2.1.16, 1.2.1.79). Catalysed by succinate-semialdehyde dehydrogenase / glutarate-semialdehyde dehydrogenase: NEJAP_0647, NEJAP_1601, NEJAP_1959, NEJAP_2078.
  2-Oxohept-3-enedioate => 2,4-Dihydroxyhept-2-enedioate. 2-Oxohept-3-enedioate + H2O <=> 2,4-Dihydroxyhept-2-enedioate (R04132, EC 4.2.1.-). Catalysed by 2-oxo-hept-3-ene-1,7-dioate hydratase: hpaH.
  3,4-Dihydroxyphenylethyleneglycol <=> 3,4-Dihydroxymandelaldehyde. 3,4-Dihydroxyphenylethyleneglycol + NAD+ <=> 3,4-Dihydroxymandelaldehyde + NADH + H+ (R04880, EC 1.1.1.1). Catalysed by S-(hydroxymethyl)glutathione dehydrogenase / alcohol dehydrogenase: frmA (NEJAP_1910).

Name of this pathway: Tyrosine metabolism - Neptunomonas japonica
KEGG pathway njp00350
Class: Metabolism > Amino acid metabolism

## Modules complete in this genome
  Homoprotocatechuate degradation, homoprotocatechuate => 2-oxohept-3-enedioate (M00533)
